MapMan bin: Secondary metabolism > terpenoids > carotenoid biosynthesis > carotenes > phytoene desaturase (PDS)
Species: Coffea canephora
Database: MapMan bin assignment (PLAZA 5.0)
Identifier: 9.1.6.1.2
Parent bin: Secondary metabolism > terpenoids > carotenoid biosynthesis > carotenes

Genes assigned to this bin (1):
- Cc04_g00540
